ZNF263: predicted functional interactions
Reactome functional interaction network. Organism: Homo sapiens.

- ZNF263 has a predicted functional interaction (classifier score) with BAZ1A (0.91), BRD3 (0.91), CCAR1 (0.91), CEBPZ (0.91), KLF16 (0.89), NFX1 (0.91), NONO (0.91), OVOL3 (0.89), PHF6 (0.91), PSPC1 (0.91), PURA (0.91), RFC1 (0.91), SAFB2 (0.91), SAP18 (0.91), SCRT1 (0.89), SLTM (0.91), SNAI3 (0.89), SRRT (0.91), TCEANC (0.90), ZBTB24 (0.89), ZBTB34 (0.89), ZBTB4 (0.89), ZBTB45 (0.89), ZBTB48 (0.89), ZFHX4 (0.89), ZFP2 (0.89), ZFP3 (0.89), ZFP69B (0.89), ZIM3 (0.89), ZKSCAN1 (0.91), ZKSCAN4 (0.89), ZKSCAN8 (0.97), ZNF10 (0.89), ZNF100 (0.88), ZNF114 (0.89), ZNF124 (0.89), ZNF154 (0.93), ZNF157 (0.93), ZNF165 (0.97), ZNF169 (0.95), ZNF174 (0.92), ZNF18 (0.89), ZNF180 (0.89), ZNF19 (0.89), ZNF20 (0.89), ZNF202 (0.89), ZNF205 (0.89), ZNF213 (0.92), ZNF215 (0.89), ZNF223 (0.89), ZNF224 (0.89), ZNF232 (0.97), ZNF239 (0.89), ZNF24 (0.94), ZNF256 (0.94), ZNF266 (0.89), ZNF273 (0.89), ZNF287 (0.89), ZNF300 (0.89), ZNF32 (0.89), ZNF322 (0.89), ZNF337 (0.89), ZNF33B (0.89), ZNF341 (0.89), ZNF343 (0.90), ZNF35 (0.89), ZNF383 (0.91), ZNF391 (0.89), ZNF394 (0.89), ZNF396 (0.89), ZNF397 (0.97), ZNF398 (0.88), ZNF404 (0.89), ZNF418 (0.89), ZNF419 (0.88), ZNF423 (0.89), ZNF425 (0.88), ZNF431 (0.88), ZNF436 (0.89), ZNF439 (0.89), ZNF440 (0.91), ZNF444 (0.97), ZNF445 (0.96), ZNF446 (0.97), ZNF449 (0.89), ZNF45 (0.89), ZNF460 (0.89), ZNF473 (0.93), ZNF484 (0.93), ZNF486 (0.88), ZNF490 (0.89), ZNF496 (0.94), ZNF500 (0.94), ZNF501 (0.89), ZNF502 (0.89), ZNF524 (0.89), ZNF528 (0.89), ZNF534 (0.89), ZNF550 (0.89), ZNF554 (0.88), ZNF555 (0.89), ZNF559 (0.89), ZNF564 (0.91), ZNF567 (0.89), ZNF576 (0.89), ZNF585A (0.89), ZNF599 (0.89), ZNF614 (0.89), ZNF615 (0.89), ZNF621 (0.89), ZNF628 (0.89), ZNF641 (0.89), ZNF649 (0.89), ZNF652 (0.93), ZNF664 (0.88), ZNF670 (0.89), ZNF679 (0.89), ZNF682 (0.88), ZNF684 (0.88), ZNF687 (0.95), ZNF69 (0.89), ZNF696 (0.89), ZNF707 (0.89), ZNF71 (0.89), ZNF75D (0.88), ZNF778 (0.89), ZNF785 (0.91), ZNF79 (0.89), ZNF80 (0.88), ZNF83 (0.89), ZNF835 (0.89), ZNF846 (0.89), ZSCAN1 (0.94), ZSCAN16 (0.89), ZSCAN2 (0.89), ZSCAN20 (0.94), ZSCAN22 (0.97), ZSCAN23 (0.97), ZSCAN25 (0.89), ZSCAN26 (0.89), ZSCAN29 (0.89), ZSCAN30 (0.89), ZSCAN31 (0.89), ZSCAN32 (0.88), ZSCAN4 (0.91), ZSCAN5A (0.89), ZSCAN5B (0.89), ZSCAN9 (0.89).